Niallia circulans FDAARGOS_783

Carbohydrate-active enzymes of this genome, by CAZy family (locus or protein name [GenBank protein]).
Taxonomy ID: 1397
Lineage: cellular organisms; Bacteria; Bacillati; Bacillota; Bacilli; Caryophanales; Bacillaceae; Niallia
Glycoside Hydrolases (GH) in 87 proteins; GlycosylTransferases (GT) in 41 proteins; Polysaccharide Lyases (PL) in 2 proteins; Carbohydrate Esterases (CE) in 11 proteins; Carbohydrate-Binding Modules (CBM) in 27 proteins

GH1
  FOC77_24615 [QKH63592.1]
  FOC77_08545 [QKH60688.1]
  FOC77_22125 [QKH64003.1]
  FOC77_06165 (AscB) [QKH60261.1]
  FOC77_22130 [QKH63139.1]
  FOC77_05905 [QKH60215.1]
  FOC77_21780 [QKH63079.1]
  FOC77_22330 [QKH63177.1]
  FOC77_06100 (AscB) [QKH60250.1]
  FOC77_25250 [QKH63706.1]
  FOC77_16730 [QKH62172.1]
  FOC77_23700 [QKH63421.1]
  FOC77_03220 (AscB) [QKH59744.1]
GH2
  FOC77_10390 [QKH61026.1]
  FOC77_10395 [QKH61027.1]
GH3
  FOC77_06500 (BglX) [QKH60327.1]
  FOC77_25155 (BglX) [QKH63689.1]
GH4
  FOC77_02190 [QKH59568.1]
  FOC77_24505 [QKH63572.1]
  FOC77_20380 [QKH62829.1]
  FOC77_24555 [QKH63581.1]
  FOC77_12840 [QKH61466.1]
GH8
  FOC77_21980 [QKH63114.1]
GH10
  FOC77_23275 [QKH63342.1]
GH13
  FOC77_08150 (TreC) [QKH60620.1]
  FOC77_25070 (AmyS) [QKH63675.1]
  FOC77_09325 [QKH60828.1]
  FOC77_13990 [QKH61681.1]
  FOC77_20210 [QKH62799.1]
GH13+CBM26+CBM25+CBM25
  FOC77_04625 [QKH59997.1]
GH18
  FOC77_14260 [QKH61731.1]
GH23
  FOC77_07760 [QKH63806.1]
  FOC77_06325 [QKH60293.1]
GH25+CBM50+CBM50+CBM50
  FOC77_05635 [QKH60170.1]
GH28
  FOC77_24880 [QKH63637.1]
GH31
  FOC77_16735 (YicI) [QKH62173.1]
GH32
  FOC77_08495 [QKH63822.1]
  FOC77_08480 [QKH60677.1]
  FOC77_14125 [QKH61707.1]
  FOC77_08490 [QKH60678.1]
GH36
  FOC77_23705 [QKH63422.1]
  FOC77_14135 [QKH61709.1]
GH38
  FOC77_18035 [QKH62411.1]
  FOC77_21735 [QKH63070.1]
  FOC77_21880 [QKH63095.1]
GH42
  FOC77_20270 [QKH62810.1]
  FOC77_04870 [QKH60045.1]
  FOC77_02005 [QKH59534.1]
  FOC77_08870 [QKH60744.1]
GH43
  FOC77_09125 [QKH63831.1]
  FOC77_04610 [QKH59994.1]
  FOC77_05075 [QKH60084.1]
  FOC77_09135 [QKH60795.1]
GH43+CBM6+CBM6+CBM6+CBM6
  FOC77_05870 [QKH60208.1]
GH43+CBM91
  FOC77_25270 [QKH63709.1]
  FOC77_24860 [QKH63635.1]
  FOC77_08910 [QKH60752.1]
  FOC77_21975 [QKH63113.1]
GH51
  FOC77_04885 [QKH60048.1]
GH57+GT4
  FOC77_17025 [QKH62225.1]
GH65
  FOC77_24750 [QKH63615.1]
GH67
  FOC77_21120 [QKH62959.1]
GH68
  FOC77_08500 [QKH60679.1]
GH73
  FOC77_09540 [QKH60870.1]
  FOC77_22280 [QKH63167.1]
GH88
  FOC77_09375 [QKH60838.1]
GH92
  FOC77_21895 [QKH63098.1]
GH94
  FOC77_25150 [QKH63688.1]
GH95
  FOC77_16780 [QKH62182.1]
GH105
  FOC77_20275 [QKH62811.1]
  FOC77_06055 [QKH63780.1]
  FOC77_24885 [QKH63638.1]
GH113
  FOC77_23670 [QKH63416.1]
GH125
  FOC77_21885 [QKH63096.1]
GH127
  FOC77_07410 [QKH60488.1]
GH140
  FOC77_06670 [QKH60359.1]
GH154
  FOC77_09380 [QKH60839.1]
GH170
  FOC77_14710 [QKH61813.1]
GH172
  FOC77_08410 [QKH60665.1]
GHnc+CBM50
  FOC77_23615 [QKH63407.1]
GT1
  FOC77_23300 (fragment) [QKH63347.1]
  FOC77_23295 (fragment) [QKH63346.1]
GT2
  FOC77_23420 [QKH63370.1]
  FOC77_07990 [QKH60591.1]
  FOC77_23460 [QKH63378.1]
  FOC77_08195 [QKH60628.1]
  FOC77_06740 [QKH60372.1]
  FOC77_22255 [QKH63164.1]
  FOC77_02355 [QKH59599.1]
  FOC77_21070 [QKH62950.1]
  FOC77_21255 [QKH62983.1]
  FOC77_01645 [QKH59470.1]
GT4
  FOC77_23395 [QKH63365.1]
  FOC77_23425 (fragment) [QKH63371.1]
  FOC77_23400 [QKH63366.1]
  FOC77_23450 [QKH63376.1]
  FOC77_23430 (fragment) [QKH63372.1]
  FOC77_15760 (BshA) [QKH62002.1]
  FOC77_02360 [QKH59600.1]
  FOC77_23445 (fragment) [QKH63375.1]
  FOC77_02335 [QKH59595.1]
  FOC77_23440 [QKH63374.1]
  FOC77_00480 [QKH59287.1]
GT5
  FOC77_19460 (GlgA) [QKH62679.1]
GT8
  FOC77_21250 [QKH62982.1]
GT14
  FOC77_23410 [QKH63368.1]
GT26
  FOC77_21465 [QKH63023.1]
GT28
  FOC77_13415 [QKH61573.1]
  FOC77_10175 (MurG) [QKH60988.1]
GT35
  FOC77_19455 [QKH62678.1]
GT51
  FOC77_24310 [QKH63535.1]
  FOC77_19140 [QKH62619.1]
  FOC77_15695 [QKH61991.1]
  FOC77_02495 [QKH59626.1]
GT119
  FOC77_02625 [QKH59649.1]
  FOC77_20140 (RodA) [QKH62786.1]
  FOC77_10170 (SpovE) [QKH63843.1]
  FOC77_10015 [QKH60959.1]
GTnc
  FOC77_21260 [QKH62984.1]
GTnc+GTnc
  FOC77_08165 [QKH60623.1]
PL9
  FOC77_23135 [QKH63318.1]
PL33
  FOC77_09345 [QKH60832.1]
CE4
  FOC77_10945 [QKH61126.1]
  FOC77_09255 [QKH60815.1]
  FOC77_04470 (PdaA) [QKH59969.1]
  FOC77_07920 [QKH60578.1]
  FOC77_01530 (PdaB) [QKH59458.1]
  FOC77_14105 [QKH61703.1]
CE7
  FOC77_23710 [QKH63423.1]
CE8
  FOC77_24870 (fragment) [QKH64044.1]
CE9
  FOC77_08000 (NagA) [QKH60593.1]
CE12
  FOC77_24935 [QKH63648.1]
CE14
  FOC77_15765 (Bshb1) [QKH63921.1]
CBM34+GH13
  FOC77_24740 [QKH63613.1]
  FOC77_07450 [QKH63800.1]
CBM41+CBM41+CBM48+GH13
  FOC77_08235 [QKH60636.1]
CBM48+CBM41+CBM41+GH13
  FOC77_21460 [QKH63022.1]
CBM48+GH13
  FOC77_19475 (GlgB) [QKH62682.1]
CBM50
  FOC77_08815 [QKH63827.1]
  FOC77_17540 [QKH63946.1]
  FOC77_18415 (SpoviD) [QKH62482.1]
  FOC77_16000 [QKH62047.1]
CBM50+CBM50
  FOC77_16965 [QKH62215.1]
  FOC77_13180 [QKH61530.1]
  FOC77_16725 [QKH62171.1]
CBM50+CBM50+CBM50
  FOC77_23925 [QKH63463.1]
CBM50+CBM50+GH18
  FOC77_00690 [QKH59321.1]
CBM68+CBM48+GH13
  FOC77_19235 (PulA) [QKH62636.1]